Glycosaminoglycan metabolism

Organism: Bos taurus
Source: Reactome R-BTA-1630316; GO: glycosaminoglycan metabolic process (GO:0030203)

Inferred computationally, by protein orthology, from the curated human pathway; names of forms and residue numbers follow that pathway's proteins.

Part of: Carbohydrate metabolism
Sub-pathways:
- Glycosaminoglycan-protein linkage region biosynthesis
- Chondroitin sulfate/dermatan sulfate metabolism
- Hyaluronan metabolism
- Keratan sulfate/keratin metabolism
- Heparan sulfate/heparin (HS-GAG) metabolism
- Transport and metabolism of PAPS

PMID: 18201392, 820626

Participating genes (sub-pathways included) (127): A0A3Q1LIN1, A0A3Q1LN81, A0A3Q1LTK3, A0A3Q1M0B6, A0A3Q1M362, A0A3Q1N5R3, ABCC5, ACAN, AGRN, ARSB, B3GALT6, B3GAT1, B3GAT3, B3GNT2, B3GNT3, B3GNT4, B3GNT7, B4GALT1, B4GALT2, B4GALT4, B4GALT5, B4GALT6, B4GALT7, B4GAT1, BCAN, BGN, CD44, CEMIP, CHP1, CHPF, CHPF2, CHST1, CHST11, CHST13, CHST14, CHST15, CHST2, CHST3, CHST7, CHST9, CHSY1, CHSY3, CSGALNACT1, CSGALNACT2, CSPG4, CSPG5, DCN, DERPC, DSE, DSEL, E1B729, E1BAP5, E1BK55, EXT1, EXT2, EXTL3, F1MHK2, FMOD, GALNS, GLB1, GLB1L, GLB1L2, GLB1L3, GNS, GPC1, GPC2, GPC3, GPC4, GPC5, GUSB, HAS1, HAS2, HEXA, HEXB, HMMR, HPSE, HPSE2, HS2ST1, HS3ST1, HS3ST2, HS3ST3A1, HS3ST3B1, HS3ST5, HS6ST2, HS6ST3, HYAL1, HYAL2, HYAL3, HYAL4, IDS, IDUA, KERA, LOC509761, LUM, LYVE1, NCAN, NDST1, NDST2, NDST4, OGN, OMD, PAPSS1, PAPSS2, PRELP, PXYLP1, SDC1, SDC2, SDC4, SGSH, SLC17A5, SLC26A1, SLC26A11, SLC26A2, SLC35B2, SLC35B3, SLC35D2, ST3GAL1, ST3GAL2, ST3GAL3, ST3GAL4, ST3GAL6, STAB2, UST, UXS1, VCAN, XYLT1, XYLT2